Protein homeostasis > ubiquitin-proteasome system > ubiquitin-fold protein deconjugation > ubiquitin deconjugation > UBP deubiquitinase activities > deubiquitinase (UBP5/8-11)
Lotus japonicus, MapMan bin assignment (PLAZA 5.0)

Identifier: 19.2.3.1.1.3
Parent bin: Protein homeostasis > ubiquitin-proteasome system > ubiquitin-fold protein deconjugation > ubiquitin deconjugation > UBP deubiquitinase activities

Genes assigned to this bin (4):
Lj1g0000533, Lj1g0016178, Lj3g0006295, Lj5g0007851
